Pathway: Pyrimidine metabolism - Segatella copri
KEGG pathway pcoi00240
Organism: Segatella copri (Prokaryotes > Bacteria > Bacteroidota > Segatella)
The steps and any description are KEGG's general ones. This genome's genes are matched to them by orthology.
Class: Metabolism > Nucleotide metabolism

## De novo pyrimidine biosynthesis, glutamine (+ PRPP) => UMP (module M00051, complete in this genome)
1) L-Glutamine => Carbamoyl phosphate. 2 ATP + L-Glutamine + HCO3- + H2O <=> 2 ADP + Orthophosphate + L-Glutamate + Carbamoyl phosphate (R00575, EC 6.3.5.5). Catalysed by carbamoyl-phosphate synthase large subunit: carB (LK433_07195), carB (LK433_12855), LK433_14410; carbamoyl-phosphate synthase small subunit: carA (LK433_07190).
2) Carbamoyl phosphate => N-Carbamoyl-L-aspartate. Carbamoyl phosphate + L-Aspartate <=> Orthophosphate + N-Carbamoyl-L-aspartate (R01397, EC 2.1.3.2). Catalysed by aspartate carbamoyltransferase catalytic subunit: pyrB (LK433_11410); aspartate carbamoyltransferase regulatory subunit: pyrI (LK433_11415).
3) N-Carbamoyl-L-aspartate <=> (S)-Dihydroorotate. (S)-Dihydroorotate + H2O <=> N-Carbamoyl-L-aspartate (R01993, EC 3.5.2.3). Catalysed by dihydroorotase: LK433_06480.
4) (S)-Dihydroorotate <=> Orotate. (S)-Dihydroorotate + NAD+ <=> Orotate + H+ + NADH (R01869, EC 1.3.1.14). Catalysed by dihydroorotate dehydrogenase electron transfer subunit: LK433_06910; dihydroorotate dehydrogenase (NAD+) catalytic subunit: LK433_06915.
5) Orotate + 5-Phospho-alpha-D-ribose 1-diphosphate <=> Orotidine 5'-phosphate. Orotidine 5'-phosphate + Diphosphate <=> Orotate + 5-Phospho-alpha-D-ribose 1-diphosphate (R01870, EC 2.4.2.10). Catalysed by orotate phosphoribosyltransferase: pyrE (LK433_03005).
6) Orotidine 5'-phosphate => UMP. Orotidine 5'-phosphate <=> UMP + CO2 (R00965, EC 4.1.1.23). Catalysed by orotidine-5'-phosphate decarboxylase: pyrF (LK433_06395).

## Pyrimidine ribonucleotide biosynthesis, UMP => UDP/UTP,CDP/CTP (module M00052, partly present)
1) UMP <=> UDP. ATP + UMP <=> ADP + UDP (R00158, EC 2.7.4.22). Catalysed by uridylate kinase: pyrH (LK433_13500).
2) UDP <=> UTP. Reaction R00156. No gene is listed for this step.
3) UTP => CTP. ATP + UTP + Ammonia <=> ADP + Orthophosphate + CTP (R00571, EC 6.3.4.2). Catalysed by CTP synthase: LK433_11590. Alternatively: ATP + UTP + L-Glutamine + H2O <=> ADP + Orthophosphate + CTP + L-Glutamate (R00573, EC 6.3.4.2). Catalysed by CTP synthase: LK433_11590.
4) CTP <=> CDP. Reaction R00570. No gene is listed for this step.

## Further reactions
  dUTP => dUMP. dUTP + H2O <=> dUMP + Diphosphate (R02100, EC 3.6.1.23). Catalysed by dUTP diphosphatase: dut (LK433_01180).
  dUMP => dTMP. 5,10-Methylenetetrahydrofolate + dUMP + NADPH + H+ <=> Tetrahydrofolate + dTMP + NADP+ (R06613, EC 2.1.1.148). Catalysed by thymidylate synthase (FAD): LK433_12390.
  3-Oxopropanoate => 3-Hydroxypropanoate. 3-Hydroxypropanoate + NADP+ <=> 3-Oxopropanoate + NADPH + H+ (R09289, EC 1.1.1.-). Catalysed by 3-hydroxy acid dehydrogenase / malonic semialdehyde reductase: LK433_06610.
  Uracil => UMP. UMP + Diphosphate <=> Uracil + 5-Phospho-alpha-D-ribose 1-diphosphate (R00966, EC 2.4.2.9). Catalysed by uracil phosphoribosyltransferase: upp (LK433_02795).
  UMP => Uridine. UMP + H2O <=> Uridine + Orthophosphate (R00963, EC 3.1.3.5). Catalysed by 5'-nucleotidase: LK433_00225; 5'/3'-nucleotidase: surE (LK433_06000).
  Uridine => UMP. ATP + Uridine <=> ADP + UMP (R00964, EC 2.7.1.48). Catalysed by uridine kinase: LK433_02790, udk (LK433_06560).
  Uridine => UMP. UTP + Uridine <=> UDP + UMP (R00967). Catalysed by uridine kinase: LK433_02790, udk.
  Uridine => UMP. GTP + Uridine <=> GDP + UMP (R00968, EC 2.7.1.48). Catalysed by uridine kinase: LK433_02790, udk.
  Uridine => UMP. ITP + Uridine <=> IDP + UMP (R00970). Catalysed by uridine kinase: LK433_02790, udk.
  Uridine <=> Uracil. Uridine + Orthophosphate <=> Uracil + alpha-D-Ribose 1-phosphate (R01876, EC 2.4.2.3). Catalysed by uridine phosphorylase: LK433_09550.
  Uridine => UMP. dGTP + Uridine <=> dGDP + UMP (R01880). Catalysed by uridine kinase: LK433_02790, udk.
  Uridine => UMP. dTTP + Uridine <=> dTDP + UMP (R02097). Catalysed by uridine kinase: LK433_02790, udk.
  Uridine => UMP. dCTP + Uridine <=> dCDP + UMP (R02327). Catalysed by uridine kinase: LK433_02790, udk.
  Uridine => UMP. dUTP + Uridine <=> dUDP + UMP (R02332). Catalysed by uridine kinase: LK433_02790, udk.
  dUMP => Deoxyuridine. dUMP + H2O <=> Deoxyuridine + Orthophosphate (R02102, EC 3.1.3.5). Catalysed by 5'-nucleotidase: LK433_00225; 5'/3'-nucleotidase: surE.
  Deoxyuridine => dUMP. ATP + Deoxyuridine <=> ADP + dUMP (R02099, EC 2.7.1.21). Catalysed by thymidine kinase: LK433_13530.
  Deoxyuridine <=> Uracil. Deoxyuridine + Orthophosphate <=> Uracil + 2-Deoxy-D-ribose 1-phosphate (R02484, EC 2.4.2.3). Catalysed by uridine phosphorylase: LK433_09550.
  dTMP => Thymidine. dTMP + H2O <=> Thymidine + Orthophosphate (R01569, EC 3.1.3.5). Catalysed by 5'-nucleotidase: LK433_00225; 5'/3'-nucleotidase: surE.
  Thymidine => dTMP. ATP + Thymidine <=> ADP + dTMP (R01567, EC 2.7.1.21). Catalysed by thymidine kinase: LK433_13530.
  dTTP => dTMP. dTTP + H2O <=> dTMP + Diphosphate (R11323, EC 3.6.1.-). Catalysed by nucleoside triphosphate pyrophosphatase: LK433_08550.
  UTP => UMP. UTP + H2O <=> UMP + Diphosphate (R00662, EC 3.6.1.-). Catalysed by nucleoside triphosphate pyrophosphatase: LK433_08550.
  UTP => dUTP. UTP + Formate <=> dUTP + CO2 + H2O (R11635, EC 1.1.98.6). Catalysed by ribonucleoside-triphosphate reductase (formate): LK433_07670.
  CTP => CMP. CTP + H2O <=> CMP + Diphosphate (R00515, EC 3.6.1.-). Catalysed by nucleoside triphosphate pyrophosphatase: LK433_08550.
  Cytidine => CMP. ATP + Cytidine <=> ADP + CMP (R00513, EC 2.7.1.48). Catalysed by uridine kinase: LK433_02790, udk.
  CMP => Cytidine. CMP + H2O <=> Cytidine + Orthophosphate (R00511, EC 3.1.3.5). Catalysed by 5'-nucleotidase: LK433_00225; 5'/3'-nucleotidase: surE.
  Cytidine => CMP. UTP + Cytidine <=> UDP + CMP (R00516). Catalysed by uridine kinase: LK433_02790, udk.
  CMP <=> CDP. ATP + CMP <=> ADP + CDP (R00512, EC 2.7.4.25). Catalysed by CMP/dCMP kinase: cmk (LK433_12945).
  dCMP => dUMP. dCMP + H2O <=> dUMP + Ammonia (R01663, EC 3.5.4.12). Catalysed by dCMP deaminase: LK433_12460.
  dCMP => Deoxycytidine. dCMP + H2O <=> Deoxycytidine + Orthophosphate (R01664, EC 3.1.3.5). Catalysed by 5'-nucleotidase: LK433_00225; 5'/3'-nucleotidase: surE.
  Deoxycytidine => dCMP. ATP + Deoxycytidine <=> ADP + dCMP (R01666, EC 2.7.1.74). Catalysed by deoxyadenosine/deoxycytidine kinase: LK433_11770, LK433_11775.
  dCMP <=> dCDP. ATP + dCMP <=> ADP + dCDP (R01665, EC 2.7.4.25). Catalysed by CMP/dCMP kinase: cmk.
  Deoxycytidine => Deoxyuridine. Deoxycytidine + H2O <=> Deoxyuridine + Ammonia (R02485, EC 3.5.4.5). Catalysed by cytidine deaminase: LK433_07645.
  Cytidine => CMP. GTP + Cytidine <=> GDP + CMP (R00517, EC 2.7.1.48). Catalysed by uridine kinase: LK433_02790, udk.
  Cytidine => CMP. dATP + Cytidine <=> dADP + CMP (R01548). Catalysed by uridine kinase: LK433_02790, udk.
  Cytidine => Uridine. Cytidine + H2O <=> Uridine + Ammonia (R01878, EC 3.5.4.5). Catalysed by cytidine deaminase: LK433_07645.
  Cytidine => CMP. dGTP + Cytidine <=> dGDP + CMP (R02091). Catalysed by uridine kinase: LK433_02790, udk.
  Cytidine => CMP. dCTP + Cytidine <=> dCDP + CMP (R02371). Catalysed by uridine kinase: LK433_02790, udk.
  Cytidine => CMP. dUTP + Cytidine <=> dUDP + CMP (R02372). Catalysed by uridine kinase: LK433_02790, udk.
  CTP => dCTP. CTP + Formate <=> dCTP + CO2 + H2O (R11636, EC 1.1.98.6). Catalysed by ribonucleoside-triphosphate reductase (formate): LK433_07670.
  2',3'-Cyclic UMP => 3'-UMP. 2',3'-Cyclic UMP + H2O <=> 3'-UMP (R03538, EC 3.1.4.16). Catalysed by 2',3'-cyclic-nucleotide 2'-phosphodiesterase / 3'-nucleotidase: LK433_09635.
  3'-UMP => Uridine. 3'-UMP + H2O <=> Uridine + Orthophosphate (R01877, EC 3.1.3.6). Catalysed by 2',3'-cyclic-nucleotide 2'-phosphodiesterase / 3'-nucleotidase: LK433_09635; 5'/3'-nucleotidase: surE.
  2',3'-Cyclic CMP => 3'-CMP. 2',3'-Cyclic CMP + H2O <=> 3'-CMP (R03929, EC 3.1.4.16). Catalysed by 2',3'-cyclic-nucleotide 2'-phosphodiesterase / 3'-nucleotidase: LK433_09635.
  3'-CMP => Cytidine. 3'-CMP + H2O <=> Cytidine + Orthophosphate (R02370, EC 3.1.3.6). Catalysed by 2',3'-cyclic-nucleotide 2'-phosphodiesterase / 3'-nucleotidase: LK433_09635; 5'/3'-nucleotidase: surE.

## Compounds on the reference map, across all species
UDP; DNA; RNA; CMP; CTP; L-Glutamine; UTP; Urea; beta-Alanine; UMP; Uracil; CDP; 5-Phospho-alpha-D-ribose 1-diphosphate; Carbamoyl phosphate; Thymine; Thymidine; 3-Oxopropanoate; dCMP; Orotate; Uridine; (S)-Dihydroorotate; dTDP; dTMP; dUMP; Cytosine; Malonate; 5,6-Dihydrouracil; N-Carbamoyl-L-aspartate; dCTP; dTTP; dUTP; Cytidine; Deoxyuridine; 2-Deoxy-D-ribose 1-phosphate; dCDP; Barbiturate; Deoxycytidine; 3',5'-Cyclic CMP; 3-Hydroxypropanoate; Orotidine 5'-phosphate; Pseudouridine 5'-phosphate; (R)-3-Amino-2-methylpropanoate; dUDP; 3'-UMP; Carbamate; Pseudouridine; Methylmalonate; 2',3'-Cyclic CMP; 2',3'-Cyclic UMP; 5-Methylcytosine; 3-Ureidopropionate; 5-Hydroxymethyldeoxycytidylate; 5-Methylbarbiturate; 3'-CMP; P1,P4-Bis(5'-uridyl) tetraphosphate; 2'-Deoxy-5-hydroxymethylcytidine-5'-diphosphate; 2'-Deoxy-5-hydroxymethylcytidine-5'-triphosphate; 3-Oxo-3-ureidopropanoate; (Z)-3-Ureidoacrylate peracid; (Z)-3-Peroxyaminoacrylate; Aminoacrylate; Ureidoacrylate; 3-Oxo-3-ureidoisobutyrate; (R)-5,6-Dihydrothymine; (R)-3-Ureidoisobutyrate; 3',5'-Cyclic UMP

## Modules complete in this genome
  De novo pyrimidine biosynthesis, glutamine (+ PRPP) => UMP (M00051)

## Related pathways
  Pentose phosphate pathway; Arginine biosynthesis; Alanine, aspartate and glutamate metabolism; Valine, leucine and isoleucine degradation; beta-Alanine metabolism
